β-alanine biosynthesis II

Organism: Quercus lobata
Source: ValleyoakCyc enzyme list, placed on PMN pathways by enzyme name (computationally predicted pathway/genome database)

Reaction steps:
1. coenzyme A + propanoate + ATP => propanoyl-CoA + diphosphate + AMP (EC 6.2.1.17; PROPIONATE--COA-LIGASE-RXN)
   enzyme: propanoate:CoA ligase (AMP-forming), encoded by QL10P022078
2. propanoyl-CoA + an oxidized electron-transfer flavoprotein + H+ => acryloyl-CoA + a reduced electron-transfer flavoprotein (EC 1.3.8.1; PROPCOASYN-RXN)
   no enzyme is linked to this step in the database
3. acryloyl-CoA + H2O <=> 3-hydroxypropanoyl-CoA (EC 4.2.1.116; RXN-6383)
   no enzyme is linked to this step in the database
4. 3-hydroxypropanoyl-CoA + H2O => H+ + 3-hydroxypropanoate + coenzyme A (EC 3.1.2.4; RXN-6384)
   no enzyme is linked to this step in the database
5. 3-hydroxypropanoate + NAD+ => 3-oxopropanoate + NADH + H+ (EC 1.1.1.59; 3-HYDROXYPROPIONATE-DEHYDROGENASE-RXN)
   no enzyme is linked to this step in the database
6. 3-oxopropanoate + L-alanine => β-alanine + pyruvate (EC 2.6.1.18; 2.6.1.18-RXN)
   no enzyme is linked to this step in the database

Genes (1): AAE17

Identifier: PWY-3941
Synonyms: β-alanine biosynthesis from proprionate
Pathway class: β Alanine Biosynthesis
Evidence in the reference record: curator inference

Summary (from the reference record of this pathway):
General information: The existence of a biosynthetic pathway from propionate leading to the formation of β-alanine has been shown to exist in bacteria and plants [PMID 13905315]. In several plants, the synthesis of β-alanine from propionate has been shown by radiotracer ([14C]-propionate) experiments [PMID 13905315]. The exact intermediate steps of the biosynthesis are uncertain and almost no enzyme information is available for this pathway at the time of this review.
